AMP biosynthesis via de novo pathway in Pseudooctadecabacter jejudonensis

Class: Purine metabolism. Proteins placed by automatic annotation (unreviewed entries).

Sub-pathway: AMP from IMP
Step 1 of 2: adenylosuccinate synthase (EC 6.3.4.4). Genes: purA (PSJ8397_00803, A0A1Y5RMI2)
  IMP + L-aspartate + GTP = N(6)-(1,2-dicarboxyethyl)-AMP + GDP + phosphate + 2 H(+) [RHEA:15753]
Step 2 of 2: adenylosuccinate lyase (EC 4.3.2.2). Genes: purB (PSJ8397_03148, A0A1Y5TAC4)
  N(6)-(1,2-dicarboxyethyl)-AMP = fumarate + AMP [RHEA:16853]
  (2S)-2-[5-amino-1-(5-phospho-beta-D-ribosyl)imidazole-4-carboxamido]succinate = 5-amino-1-(5-phospho-beta-D-ribosyl)imidazole-4-carboxamide + fumarate [RHEA:23920]
